Organism: Bimuria novae-zelandiae CBS 107.79. Proteins placed by automatic annotation (unreviewed entries).

Sub-pathway: malonyl-CoA from acetyl-CoA
Step 1 of 1: biotin carboxylase (EC 6.3.4.14); acetyl-CoA carboxylase (EC 6.4.1.2). Genes: BU23DRAFT_510756 (A0A6A5V1C9)
  N(6)-biotinyl-L-lysyl-[protein] + hydrogencarbonate + ATP = N(6)-carboxybiotinyl-L-lysyl-[protein] + ADP + phosphate + H(+) [RHEA:13501]
  hydrogencarbonate + acetyl-CoA + ATP = malonyl-CoA + ADP + phosphate + H(+) [RHEA:11308]

Pathway: malonyl-CoA biosynthesis (lipid metabolism) in Bimuria novae-zelandiae CBS 107.79.
